Glycolysis in Deinococcus detaillensis

Class: Carbohydrate degradation. Proteins placed by automatic annotation (unreviewed entries).

Sub-pathway: D-glyceraldehyde 3-phosphate and glycerone phosphate from D-glucose
Step 2 of 4: glucose-6-phosphate isomerase (EC 5.3.1.9). Genes: pgi (FNU79_16425, A0A553UK06)
  alpha-D-glucose 6-phosphate = beta-D-fructose 6-phosphate [RHEA:11816]
Step 3 of 4: 6-phosphofructokinase (EC 2.7.1.11). Genes: pfkA (FNU79_00175, A0A553V5I9)
  beta-D-fructose 6-phosphate + ATP = beta-D-fructose 1,6-bisphosphate + ADP + H(+) [RHEA:16109]

Sub-pathway: D-glyceraldehyde 3-phosphate from glycerone phosphate
Step 1 of 1: triose-phosphate isomerase (EC 5.3.1.1). Genes: tpiA (FNU79_09375, A0A553UZK3)
  D-glyceraldehyde 3-phosphate = dihydroxyacetone phosphate [RHEA:18585]

Sub-pathway: pyruvate from D-glyceraldehyde 3-phosphate
Step 2 of 5: phosphoglycerate kinase (EC 2.7.2.3). Genes: pgk (FNU79_09365, A0A553V0A7)
  (2R)-3-phosphoglycerate + ATP = (2R)-3-phospho-glyceroyl phosphate + ADP [RHEA:14801]
Step 3 of 5: phosphoglycerate mutase (2,3-diphosphoglycerate-dependent) (EC 5.4.2.11); phosphoglycerate mutase (2,3-diphosphoglycerate-independent) (EC 5.4.2.12). Genes: apgM (FNU79_15380, A0A553UME1)
  (2R)-2-phosphoglycerate = (2R)-3-phosphoglycerate [RHEA:15901]
Step 4 of 5: phosphopyruvate hydratase (EC 4.2.1.11). Genes: eno (FNU79_00120, A0A553V5I0)
  (2R)-2-phosphoglycerate = phosphoenolpyruvate + H2O [RHEA:10164]
Step 5 of 5: pyruvate kinase (EC 2.7.1.40). Genes: pyk (FNU79_00125, A0A553V5G9)
  pyruvate + ATP = phosphoenolpyruvate + ADP + H(+) [RHEA:18157]

Not placed at a step:
Other members. Genes: FNU79_18195 (A0A553UG39)
